A KEGG organism pathway
Organism: Geovibrio thiophilus (Prokaryotes > Bacteria > Deferribacterota > Geovibrio)
Projected from a reference pathway through KEGG orthologs, so not all of it need apply to this organism.

## Reaction sequence 1 (genes listed for only part of it)
Step 1: 5-Phospho-alpha-D-ribose 1-diphosphate <=> 1-(5-Phospho-D-ribosyl)-ATP. 1-(5-Phospho-D-ribosyl)-ATP + Diphosphate <=> ATP + 5-Phospho-alpha-D-ribose 1-diphosphate (R01071, EC 2.4.2.17). Catalysed by ATP phosphoribosyltransferase: EP073_11670; ATP phosphoribosyltransferase regulatory subunit: EP073_01545.
Step 2: 1-(5-Phospho-D-ribosyl)-ATP => Phosphoribosyl-AMP. 1-(5-Phospho-D-ribosyl)-ATP + H2O <=> Phosphoribosyl-AMP + Diphosphate (R04035, EC 3.6.1.31). Catalysed by phosphoribosyl-ATP pyrophosphohydrolase: hisE (EP073_13765).
Step 3: Phosphoribosyl-AMP => 5-(5-Phospho-D-ribosylaminoformimino)-1-(5-phosphoribosyl)-imidazole-4-carboxamide. Reaction R04037. No gene is listed for this step.
Step 4: 5-(5-Phospho-D-ribosylaminoformimino)-1-(5-phosphoribosyl)-imidazole-4-carboxamide <=> N-(5'-Phospho-D-1'-ribulosylformimino)-5-amino-1-(5''-phospho-D-ribosyl)-4-imidazolecarboxamide (R04640, EC 5.3.1.16). Catalysed by phosphoribosylformimino-5-aminoimidazole carboxamide ribotide isomerase: hisA (EP073_00625).
Step 5: N-(5'-Phospho-D-1'-ribulosylformimino)-5-amino-1-(5''-phospho-D-ribosyl)-4-imidazolecarboxamide => D-erythro-1-(Imidazol-4-yl)glycerol 3-phosphate. N-(5'-Phospho-D-1'-ribulosylformimino)-5-amino-1-(5''-phospho-D-ribosyl)-4-imidazolecarboxamide + L-Glutamine <=> D-erythro-1-(Imidazol-4-yl)glycerol 3-phosphate + 1-(5'-Phosphoribosyl)-5-amino-4-imidazolecarboxamide + L-Glutamate (R04558, EC 4.3.2.10). Catalysed by imidazole glycerol-phosphate synthase subunit HisF: hisF (EP073_13760); imidazole glycerol-phosphate synthase subunit HisH: hisH (EP073_00630).
Step 6: D-erythro-1-(Imidazol-4-yl)glycerol 3-phosphate => 3-(Imidazol-4-yl)-2-oxopropyl phosphate. D-erythro-1-(Imidazol-4-yl)glycerol 3-phosphate <=> 3-(Imidazol-4-yl)-2-oxopropyl phosphate + H2O (R03457, EC 4.2.1.19). Catalysed by imidazoleglycerol-phosphate dehydratase: hisB (EP073_00635).
Step 7: 3-(Imidazol-4-yl)-2-oxopropyl phosphate <=> L-Histidinol phosphate. L-Histidinol phosphate + 2-Oxoglutarate <=> 3-(Imidazol-4-yl)-2-oxopropyl phosphate + L-Glutamate (R03243, EC 2.6.1.9). Catalysed by histidinol-phosphate aminotransferase: EP073_13075.
Step 8: L-Histidinol phosphate => L-Histidinol. Reaction R03013. No gene is listed for this step.
Step 9: L-Histidinol => L-Histidinal. L-Histidinol + NAD+ <=> L-Histidinal + NADH + H+ (R03012, EC 1.1.1.23). Catalysed by histidinol dehydrogenase: hisD (EP073_02010).
Step 10: L-Histidinal => L-Histidine. L-Histidinal + H2O + NAD+ <=> L-Histidine + NADH + H+ (R01163, EC 1.1.1.23). Catalysed by histidinol dehydrogenase: hisD.

Name of this pathway: Histidine metabolism - Geovibrio thiophilus
KEGG pathway gtl00340
Class: Metabolism > Amino acid metabolism
